Selenocysteinyl-tRNA(Sec) biosynthesis in Antricoccus suffuscus

Class: Aminoacyl-tRNA biosynthesis. Proteins placed by automatic annotation (unreviewed entries).

Sub-pathway: L-seryl-tRNA(Sec) from L-serine and tRNA(Sec)
Step 1 of 1: serine--tRNA ligase (EC 6.1.1.11). Genes: serS (CLV47_10317, A0A2T1A3A4)
  tRNA(Sec) + L-serine + ATP = L-seryl-tRNA(Sec) + AMP + diphosphate + H(+) [RHEA:42580]
  tRNA(Ser) + L-serine + ATP = L-seryl-tRNA(Ser) + AMP + diphosphate + H(+) [RHEA:12292]

Sub-pathway: selenocysteinyl-tRNA(Sec) from L-seryl-tRNA(Sec) (bacterial route)
Step 1 of 1: L-seryl-tRNA(Sec) selenium transferase (EC 2.9.1.1). Genes: selA (CLV47_106132, A0A2T1A0Y0)
  L-seryl-tRNA(Sec) + selenophosphate + H(+) = L-selenocysteinyl-tRNA(Sec) + phosphate [RHEA:22728]
